LPS lipid A biosynthesis in Enterovibrio norvegicus FF-454

Class: Bacterial outer membrane biogenesis. Proteins placed by automatic annotation (unreviewed entries).

Member: UDP-N-acetylglucosamine diphosphorylase (EC 2.7.7.23); glucosamine-1-phosphate N-acetyltransferase (EC 2.3.1.157). Genes: glmU (A1OK_14265, A0A1E5C1S0)
  N-acetyl-alpha-D-glucosamine 1-phosphate + UTP + H(+) = UDP-N-acetyl-alpha-D-glucosamine + diphosphate [RHEA:13509]
  alpha-D-glucosamine 1-phosphate + acetyl-CoA = N-acetyl-alpha-D-glucosamine 1-phosphate + CoA + H(+) [RHEA:13725]
Member: UDP-3-O-(3-hydroxymyristoyl)glucosamine N-acyltransferase (EC 2.3.1.191). Genes: lpxD (A1OK_14730, A0A1E5BZG1)
  a UDP-3-O-[(3R)-3-hydroxyacyl]-alpha-D-glucosamine + a (3R)-hydroxyacyl-[ACP] = a UDP-2-N,3-O-bis[(3R)-3-hydroxyacyl]-alpha-D-glucosamine + holo-[ACP] + H(+) [RHEA:53836]
Member: lipid-A-disaccharide synthase (EC 2.4.1.182). Genes: lpxB (A1OK_14745, A0A1E5BZM3)
  a lipid X + a UDP-2-N,3-O-bis[(3R)-3-hydroxyacyl]-alpha-D-glucosamine = a lipid A disaccharide + UDP + H(+) [RHEA:67828]
